EMBL GEMs Hydrogenimonas thermophila EP1 55 1: Central Metabolism
Organism: Hydrogenimonas thermophila EP1 55 1
3 reactions and 4 genes.
The model file names no subsystems; reactions are grouped by the subsystem or pathway that their identifiers have in BiGG, VMH, KEGG or MetaCyc, so a group may be only a fragment of its pathway.

1. Fumarate reductase / succinate dehydrogenase (irreversible) (periplasmic, membrane potential dissipating)
   Menaquinone 8 [cytosol] + Succinate [cytosol] + 2 H+ [periplasm] -> Fumarate [cytosol] + 2 H+ [cytosol] + Menaquinol 8 [cytosol]
   Genes: WP_092913727.1 and WP_092913729.1 and WP_092913731.1

2. Inositol 2-dehydrogenase, EC 1.1.1.18
   Myo-Inositol + Nicotinamide adenine dinucleotide -> H+ + Nicotinamide adenine dinucleotide - reduced + 2-Inosose  (cytosol)
   Genes: WP_092912574.1

3. 2-ketoglutarate ferredoxin oxidoreductase
   2-Oxoglutarate + Coenzyme A + Ferredoxin (oxidized form 4:2) -> CO2 + H+ + Succinyl-CoA + Ferredoxin (reduced form 4:2)  (cytosol)